C4 acid pathway in Apostasia shenzhenica

Class: Photosynthesis. Proteins placed by automatic annotation (unreviewed entries).

Member: alanine--glyoxylate transaminase (EC 2.6.1.44); glycine transaminase (EC 2.6.1.4). Genes: GGAT2 (AXF42_Ash001551, A0A2I0AAJ2)
  glyoxylate + L-alanine = glycine + pyruvate [RHEA:24248]
  glycine + 2-oxoglutarate = glyoxylate + L-glutamate [RHEA:14089]
Other members. Genes: ALAAT2 (AXF42_Ash005036, A0A2I0B8A2)
